AMP biosynthesis via salvage pathway in Dracunculus medinensis

Class: Purine metabolism. Proteins placed by automatic annotation (unreviewed entries).

Sub-pathway: AMP from adenine
Step 1 of 1: adenine phosphoribosyltransferase (EC 2.4.2.7). Genes: DME_LOCUS5232 (A0A0N4U2G8)
  AMP + diphosphate = 5-phospho-alpha-D-ribose 1-diphosphate + adenine [RHEA:16609]

Sub-pathway: AMP from adenosine
Step 1 of 1: adenosine kinase (EC 2.7.1.20). Genes: DME_LOCUS9315 (A0A0N4UDZ5)
  adenosine + ATP = AMP + ADP + H(+) [RHEA:20824]
